# Vesicle trafficking > post-Golgi trafficking > target membrane fusion > membrane fusion complexes > Qa-type SNARE components > SYP4-group component

Organism: Gossypium hirsutum
Source: MapMan bin assignment (PLAZA 5.0)

Genes assigned to this bin (6):
Gohir.D13G113900, Gohir.D11G281500, Gohir.A11G112400, Gohir.A13G111350, Gohir.D11G117500, Gohir.A11G271300

Identifier: 22.3.5.1.1.4
Parent bin: Vesicle trafficking > post-Golgi trafficking > target membrane fusion > membrane fusion complexes > Qa-type SNARE components
